# Nitrotoluene degradation - Prosthecochloris sp. GSB1
KEGG pathway pros00633
Organism: Prosthecochloris sp. GSB1 (Prokaryotes > Bacteria > Chlorobiota > Prosthecochloris)
Derived from the reference map by orthology, which does not show that the pathway is active here.
Class: Metabolism > Xenobiotics biodegradation and metabolism

## Reactions
  Trinitrotoluene => 4-Hydroxylamino-2,6-dinitrotoluene. Trinitrotoluene + 2 NADPH + 2 H+ <=> 4-Hydroxylamino-2,6-dinitrotoluene + 2 NADP+ + H2O (R08014, EC 1.-.-.-). Catalysed by N-ethylmaleimide reductase: CHL67_10030.
  2,4-Diamino-6-nitrotoluene <=> 2,4-Diamino-6-hydroxylaminotoluene (R08034, EC 1.12.99.6, 1.2.7.4). Catalysed by anaerobic carbon-monoxide dehydrogenase catalytic subunit: CHL67_00350; hydrogenase large subunit: CHL67_07000; hydrogenase small subunit: CHL67_07005.
  2,4-Diamino-6-hydroxylaminotoluene <=> 2,4,6-Triaminotoluene (R08035, EC 1.8.1.22). Catalysed by dissimilatory sulfite reductase alpha subunit: dsrA (CHL67_00155); dissimilatory sulfite reductase beta subunit: dsrB (CHL67_00160); dissimilatory sulfite reductase flavoprotein subunit: CHL67_00165.
  Trinitrotoluene => 4-Hydroxylamino-2,6-dinitrotoluene. Trinitrotoluene + 2 NADH + 2 H+ <=> 4-Hydroxylamino-2,6-dinitrotoluene + 2 NAD+ + H2O (R08017, EC 1.-.-.-). Catalysed by N-ethylmaleimide reductase: CHL67_10030.
  Trinitrotoluene => 2-Hydroxylamino-4,6-dinitrotoluene. Trinitrotoluene + 2 NADH + 2 H+ <=> 2-Hydroxylamino-4,6-dinitrotoluene + 2 NAD+ + H2O (R08042, EC 1.-.-.-). Catalysed by N-ethylmaleimide reductase: CHL67_10030.
